MapMan bin: Lipid metabolism > galactolipid and sulfolipid biosynthesis > digalactosyldiacylglycerol synthase (DGD)
Species: Chara braunii
Database: MapMan bin assignment (PLAZA 5.0)
Identifier: 5.3.3
Parent bin: Lipid metabolism > galactolipid and sulfolipid biosynthesis

Genes assigned to this bin (2):
- CBR_g40640
- CBR_g3964
